One subsystem of AGORA2 Neisseria elongata subsp glycolytica ATCC 29315, a genome-scale metabolic model of Neisseria elongata subsp glycolytica ATCC 29315, version 2.01: 8 reactions and 11 genes.
Reactions are grouped by the subsystem they have in other AGORA2 strains.

- L-alanine <=> D-alanine in the cytoplasm. Alanine Racemase (EC 5.1.1.1), encoded by 546263.3.332.peg.
- 2 D-alanine + ATP => ADP + D-Alanyl-D-alanine + H+ + phosphate in the cytoplasm. D-alanine--D-alanine ligase (EC 6.3.2.4), no gene assigned.
- N-acetyl-L-aspartate(2-) + H2O => Acetate + L-aspartate in the cytoplasm. N-Acetyl-L-Aspartate Amidohydrolase (EC 3.5.1.15), encoded by g.2182.peg.1840.
- L-aspartate + ATP + L-citrulline => AMP + N(omega)-(L-Arginino)succinate + H+ + Diphosphate in the cytoplasm. Argininosuccinate Synthase (EC 6.3.4.5), encoded by 546263.3.1851_23.peg or 546263.3.1852_23.peg.
- N(omega)-(L-Arginino)succinate <=> L-arginine + Fumarate in the cytoplasm. Argininosuccinate Lyase (EC 4.3.2.1), encoded by 546263.3.1536_25.peg or 546263.3.695_26.peg.
- L-aspartate => Fumarate + Ammonium in the cytoplasm. L-aspartase (EC 4.3.1.1), encoded by 546263.3.peg.2034.
- 2-Oxoglutarate + L-aspartate <=> L-glutamate + Oxaloacetate in the cytoplasm. Aspartate Transaminase (EC 2.6.1.1), encoded by 546263.3.2407.peg or 546263.3.2408.peg or 546263.3.2409.peg.
- L-asparagine + H2O => L-aspartate + Ammonium in the cytoplasm. L-Asparagine Amidohydrolase / Cyanoamino Acid Metabolism / Nitrogen Metabolism Ec:3.5.1.1 Ec:3.5.1.38, encoded by 546263.3.980_16.peg.

Genes: 546263.3.332.peg, 546263.3.1536_25.peg, 546263.3.695_26.peg, 546263.3.1851_23.peg, 546263.3.1852_23.peg, 546263.3.peg.2034, 546263.3.2407.peg, 546263.3.2408.peg, 546263.3.2409.peg, g.2182.peg.1840, 546263.3.980_16.peg

Subsystem: Alanine and aspartate metabolism